Carbohydrate-active enzymes of one genome, by CAZy family (locus or protein name [GenBank protein]).
Glycoside Hydrolases (GH) in 12 proteins; GlycosylTransferases (GT) in 23 proteins; Carbohydrate Esterases (CE) in 2 proteins; Carbohydrate-Binding Modules (CBM) in 4 proteins

GH1 (1): V6D01_03500 (LacG) [XCW52578.1]
GH13 (1): V6D01_06365 [XCW50887.1]
GH25 (1): V6D01_11765 [XCW51889.1]
GH32 (1): V6D01_04265 [XCW52712.1]
GH73 (5): V6D01_03005 [XCW52482.1]; V6D01_08745 [XCW51338.1]; V6D01_01095 [XCW52121.1]; V6D01_05145 [XCW52844.1]; V6D01_08595 [XCW51310.1]
GH170 (1): V6D01_02960 [XCW53030.1]
GHnc (2): V6D01_03995 [XCW52664.1]; V6D01_02395 (fragment) [XCW52367.1]
GT2 (6): V6D01_00865 (IcaA) [XCW52077.1]; V6D01_10435 [XCW51656.1]; V6D01_02665 [XCW52417.1]; V6D01_01755 [XCW52244.1]; V6D01_02165 [XCW52322.1]; V6D01_10130 [XCW51598.1]
GT4 (6): V6D01_06570 (BshA) [XCW50928.1]; V6D01_00365 (GtfA) [XCW51985.1]; V6D01_02685 [XCW52421.1]; V6D01_00970 (GtfA) [XCW52096.1]; V6D01_11455 [XCW51829.1]; V6D01_10840 [XCW51734.1]
GT8 (2): V6D01_00370 (GtfB) [XCW51986.1]; V6D01_00975 (GtfB) [XCW52097.1]
GT26 (1): V6D01_10465 (TarA) [XCW51661.1]
GT28 (2): V6D01_06740 [XCW50960.1]; V6D01_09135 [XCW51407.1]
GT51 (3): V6D01_06610 [XCW50936.1]; V6D01_04640 (SgtB) [XCW52786.1]; V6D01_05340 [XCW52882.1]
GT119 (2): V6D01_04050 [XCW52675.1]; V6D01_08280 [XCW51247.1]
GTnc (1): V6D01_01780 [XCW53022.1]
CE4 (1): V6D01_00855 (IcaB) [XCW52075.1]
CE9 (1): V6D01_10145 (NagA) [XCW51601.1]
CBM50 (2): V6D01_09885 [XCW51552.1]; V6D01_06470 (EbpS) [XCW50908.1]
CBM50+CBM50 (1): V6D01_10325 [XCW51634.1]
CBM50+CBM50+CBM50 (1): V6D01_11460 [XCW51830.1]

This is Staphylococcus capitis subsp. urealyticus Sc1365670.